Phenylalanine metabolism in Flavobacterium frigidarium
Subsystem of Flavobacterium_frigidarium_A3_bc50_testmultiplegenomes (TheMEMOLab/SalmonMicrobialGenomeAtlas_SMGA), a genome-scale metabolic model of Flavobacterium frigidarium. It holds 15 reactions and 16 genes.

1. 3-deoxy-D-arabino-heptulosonate 7-phosphate synthetase (DDPA), EC 2.5.1.54
   D-Erythrose 4-phosphate + H2O + Phosphoenolpyruvate -> 2-Dehydro-3-deoxy-D-arabino-heptonate 7-phosphate + phosphate  (cytosol)
   Genes: Flavobacterium_frigidarium_A3_bc50__testmultiplegenomes.RAST.CDS.633

2. 3-dehydroquinate synthase (DHQS), EC 4.2.3.4
   2-Dehydro-3-deoxy-D-arabino-heptonate 7-phosphate -> 3-Dehydroquinate + phosphate  (cytosol)
   Genes: Flavobacterium_frigidarium_A3_bc50__testmultiplegenomes.RAST.CDS.1888

3. 3-dehydroquinate dehydratase, irreversible (DHQTi), EC 4.2.1.10
   3-Dehydroquinate -> 3-Dehydroshikimate + H2O  (cytosol)
   Genes: Flavobacterium_frigidarium_A3_bc50__testmultiplegenomes.RAST.CDS.910

4. shikimate dehydrogenase (SHK3Dr), EC 1.1.1.25, 1.1.1.282
   3-Dehydroshikimate + H+ + NADPH <-> NADP+ + Shikimate  (cytosol)
   Genes: Flavobacterium_frigidarium_A3_bc50__testmultiplegenomes.RAST.CDS.2422

5. shikimate kinase (SHKK), EC 2.7.1.71
   ATP + Shikimate -> ADP + H+ + Shikimate 5-phosphate  (cytosol)
   Genes: Flavobacterium_frigidarium_A3_bc50__testmultiplegenomes.RAST.CDS.971

6. 3-phosphoshikimate 1-carboxyvinyltransferase (PSCVT), EC 2.5.1.19
   Phosphoenolpyruvate + Shikimate 5-phosphate <-> 5-O-(1-Carboxyvinyl)-3-phosphoshikimate + phosphate  (cytosol)
   Genes: Flavobacterium_frigidarium_A3_bc50__testmultiplegenomes.RAST.CDS.641

7. chorismate synthase (CHORS), EC 4.2.3.5
   5-O-(1-Carboxyvinyl)-3-phosphoshikimate -> chorismate + phosphate  (cytosol)
   Genes: Flavobacterium_frigidarium_A3_bc50__testmultiplegenomes.RAST.CDS.1443

8. chorismate mutase (CHORM), EC 5.4.99.5
   chorismate -> Prephenate  (cytosol)
   Genes: Flavobacterium_frigidarium_A3_bc50__testmultiplegenomes.RAST.CDS.633 or Flavobacterium_frigidarium_A3_bc50__testmultiplegenomes.RAST.CDS.630

9. prephenate dehydratase (PPNDH), EC 4.2.1.51, 4.2.1.91
   H+ + Prephenate -> CO2 + H2O + keto-phenylpyruvate  (cytosol)
   Genes: Flavobacterium_frigidarium_A3_bc50__testmultiplegenomes.RAST.CDS.633 or Flavobacterium_frigidarium_A3_bc50__testmultiplegenomes.RAST.CDS.630

10. Phenylalanine Transaminase (PHETA1), EC 2.6.1.1, 2.6.1.5, 2.6.1.57
   2-Oxoglutarate + L-phenylalanine <-> L-glutamate + keto-phenylpyruvate  (cytosol)
   Genes: Flavobacterium_frigidarium_A3_bc50__testmultiplegenomes.RAST.CDS.631 or Flavobacterium_frigidarium_A3_bc50__testmultiplegenomes.RAST.CDS.1800 or (Flavobacterium_frigidarium_A3_bc50__testmultiplegenomes.RAST.CDS.631 or Flavobacterium_frigidarium_A3_bc50__testmultiplegenomes.RAST.CDS.2756 or Flavobacterium_frigidarium_A3_bc50__testmultiplegenomes.RAST.CDS.2945)

11. Phenylpyruvate:Oxygen Oxidoreductase (Hydroxylating, Decarboxylating) (PPOR), EC 1.13.11.27
   O2 + keto-phenylpyruvate -> 2-Hydroxyphenylacetate + CO2  (cytosol)
   Genes: Flavobacterium_frigidarium_A3_bc50__testmultiplegenomes.RAST.CDS.5

12. 2-hydroxy-6-ketonona-2,4-dienedioic acid hydrolase (HKNDDH), EC 3.7.1.14
   H2O + 2-Hydroxy-6-oxonona-2,4-diene-1,9-dioate -> H+ + 2-Oxopent-4-enoate + Succinate  (cytosol)
   Genes: Flavobacterium_frigidarium_A3_bc50__testmultiplegenomes.RAST.CDS.2900 or Flavobacterium_frigidarium_A3_bc50__testmultiplegenomes.RAST.CDS.2654

13. 2-hydroxy-6-ketononotrienedioate hydrolase (HKNTDH), EC 3.7.1.14
   H2O + 2-hydroxy-6-ketononatrienedioate -> Fumarate + H+ + 2-Oxopent-4-enoate  (cytosol)
   Genes: Flavobacterium_frigidarium_A3_bc50__testmultiplegenomes.RAST.CDS.2900 or Flavobacterium_frigidarium_A3_bc50__testmultiplegenomes.RAST.CDS.2654

14. L-Phenylalanine,tetrahydrobiopterin:oxygen oxidoreductase (PHE4MO)
   O2 + L-phenylalanine + 5,6,7,8-tetrahydrobiopterin -> 6,7-dihydrobiopterin + H2O + L-tyrosine  (cytosol)
   Genes: Flavobacterium_frigidarium_A3_bc50__testmultiplegenomes.RAST.CDS.2835

15. L-Phenylalanine, Tetrahydrobiopterin:Oxygen Oxidoreductase (4-Hydroxylating) (PHETHPTOX2)
   O2 + L-phenylalanine + 5,6,7,8-tetrahydrobiopterin -> 4a-hydroxytetrahydrobiopterin + L-tyrosine  (cytosol)
   Genes: Flavobacterium_frigidarium_A3_bc50__testmultiplegenomes.RAST.CDS.2835

Genes: Flavobacterium_frigidarium_A3_bc50__testmultiplegenomes.RAST.CDS.633, Flavobacterium_frigidarium_A3_bc50__testmultiplegenomes.RAST.CDS.630, Flavobacterium_frigidarium_A3_bc50__testmultiplegenomes.RAST.CDS.1443, Flavobacterium_frigidarium_A3_bc50__testmultiplegenomes.RAST.CDS.1888, Flavobacterium_frigidarium_A3_bc50__testmultiplegenomes.RAST.CDS.910, Flavobacterium_frigidarium_A3_bc50__testmultiplegenomes.RAST.CDS.2900, Flavobacterium_frigidarium_A3_bc50__testmultiplegenomes.RAST.CDS.2654, Flavobacterium_frigidarium_A3_bc50__testmultiplegenomes.RAST.CDS.2835, Flavobacterium_frigidarium_A3_bc50__testmultiplegenomes.RAST.CDS.631, Flavobacterium_frigidarium_A3_bc50__testmultiplegenomes.RAST.CDS.1800, Flavobacterium_frigidarium_A3_bc50__testmultiplegenomes.RAST.CDS.2756, Flavobacterium_frigidarium_A3_bc50__testmultiplegenomes.RAST.CDS.2945, Flavobacterium_frigidarium_A3_bc50__testmultiplegenomes.RAST.CDS.5, Flavobacterium_frigidarium_A3_bc50__testmultiplegenomes.RAST.CDS.641, Flavobacterium_frigidarium_A3_bc50__testmultiplegenomes.RAST.CDS.2422, Flavobacterium_frigidarium_A3_bc50__testmultiplegenomes.RAST.CDS.971